One subsystem of Path2Models BMID000000141464, a genome-scale metabolic model of Arabidopsis lyrata subsp. lyrata: 29 reactions and 42 genes.
The model assigns no subsystems; reactions are grouped by the KEGG pathway of their KEGG reaction, so a group may be only a fragment of its pathway. Arrows are two-way because the pipeline did not curate directions.

- H2O + Dolichyl diphosphate <=> 2 H(+) + Dolichyl phosphate + phosphate in the intracellular. Dolichyl-diphosphate phosphohydrolase (EC 3.6.1.43), encoded by LOC9309144 [ARALYDRAFT_908173].
- H(+) + GDP-alpha-D-mannose + Dolichyl phosphate <=> Dolichyl phosphate D-mannose + GDP(2-) in the intracellular. GDPmannose:dolichyl-phosphate O-beta-D-mannosyltransferase (EC 2.4.1.83), encoded by LOC9327475 [ARALYDRAFT_314249] or LOC9323601 [ARALYDRAFT_316373] or LOC9329181 [ARALYDRAFT_889509].
- Dolichyl phosphate + MNXM9273 <=> Dolichyl phosphate D-mannose + MNXM9265 in the intracellular. MNXR36298_i (EC 2.4.1.260), encoded by LOC9328085 [ARALYDRAFT_887214].
- Dolichyl phosphate + MNXM9265 <=> Dolichyl phosphate D-mannose + MNXM9262 in the intracellular. R06259_c (EC 2.4.1.259), encoded by LOC9328989 [ARALYDRAFT_471892].
- Dolichyl phosphate + MNXM9262 <=> Dolichyl phosphate D-mannose + (alpha-D-Mannosyl)4-beta-D-mannosyl-diacetylchitobiosyldiphosphodolichol in the intracellular. R06258_c (EC 2.4.1.258), encoded by LOC9318197 [ARALYDRAFT_904250].
- Dolichyl phosphate D-mannose + MNXM9273 <=> (alpha-D-Mannosyl)8-beta-D-mannosyl-diacetylchitobiosyldiphosphodolichol + Dolichyl phosphate in the intracellular. R06261_c (EC 2.4.1.261), encoded by LOC9328989 [ARALYDRAFT_471892].
- Dolichyl phosphate + MNXM9336 <=> (alpha-D-Mannosyl)8-beta-D-mannosyl-diacetylchitobiosyldiphosphodolichol + Dolichyl beta-D-glucosyl phosphate in the intracellular. R06262_c (EC 2.4.1.267), encoded by LOC9304845 [ARALYDRAFT_494131].
- UDP + Dolichyl beta-D-glucosyl phosphate <=> UDP-D-glucose(2-) + Dolichyl phosphate in the intracellular. UDPglucose:dolichyl-phosphate beta-D-glucosyltransferase (EC 2.4.1.117), encoded by LOC9317732 [ARALYDRAFT_482983].
- UDP-N-acetyl-alpha-D-glucosamine(2-) + Dolichyl phosphate <=> UMP(2-) + N-Acetyl-D-glucosaminyldiphosphodolichol in the intracellular. UDP-N-acetyl-D-glucosamine:dolichyl-phosphate N-acetyl-D-glucosamine phosphotransferase (EC 2.7.8.15), encoded by LOC9316001 [ARALYDRAFT_483226] or LOC9314207 [ARALYDRAFT_907180].
- H(+) + UDP + N,N'-Diacetylchitobiosyldiphosphodolichol <=> UDP-N-acetyl-alpha-D-glucosamine(2-) + N-Acetyl-D-glucosaminyldiphosphodolichol in the intracellular. UDP-N-acetyl-D-glucosamine:N-acetyl-D-glucosaminyl diphosphodolichol N-acetyl-D-glucosaminyltransferase (EC 2.4.1.141), encoded by LOC9304078 [ARALYDRAFT_493043] or LOC9304179 [ARALYDRAFT_915050].
- MNXM4136 + UDP-N-acetyl-alpha-D-glucosamine(2-) <=> MNXM13387 + UDP in the intracellular. MNXR59987_i (EC 2.4.1.144), encoded by LOC9320338 [ARALYDRAFT_477353] or LOC9319864 [ARALYDRAFT_480301] or LOC9313126 [ARALYDRAFT_484544] or LOC9309738 [ARALYDRAFT_488289] or LOC9326042 [ARALYDRAFT_888651] or LOC9324696 [ARALYDRAFT_894549].
- UDP + MNXM4136 <=> UDP-N-acetyl-alpha-D-glucosamine(2-) + MNXM7900 in the intracellular. MNXR59986_i (EC 2.4.1.143), encoded by LOC9321863 [ARALYDRAFT_480143].
- 2 H2O + MNXM9313 <=> 2 D-mannopyranose + MNXM7900 in the intracellular. R05984_c (EC 3.2.1.114), encoded by LOC9309767 [ARALYDRAFT_488339].
- 4 H2O + MNXM6479 <=> 4 D-mannopyranose + MNXM9328 in the intracellular. R05982_c (EC 3.2.1.113), encoded by LOC9327708 [ARALYDRAFT_474272] or LOC9321489 [ARALYDRAFT_479633] or LOC9326907 [ARALYDRAFT_890537].
- UDP + MNXM9313 <=> UDP-N-acetyl-alpha-D-glucosamine(2-) + MNXM9328 in the intracellular. R05983_c (EC 2.4.1.101), encoded by LOC9302862 [ARALYDRAFT_490588].
- 2 H(+) + CDP + Dolichyl phosphate <=> CTP(3-) + Dolichol in the intracellular. CTP:dolichol O-phosphotransferase (EC 2.7.1.108), encoded by LOC9311777 [ARALYDRAFT_484897].
- H2O + Dolichyl phosphate <=> phosphate + Dolichol in the intracellular. dolichyl-phosphate phosphohydrolase (EC 3.1.3.51), encoded by LOC9311777 [ARALYDRAFT_484897].
- Dolichyl phosphate + MNXM9308 <=> Dolichyl beta-D-glucosyl phosphate + MNXM9258 in the intracellular. R06264_c (EC 2.4.1.-, 2.4.1.256), encoded by LOC9307041 [ARALYDRAFT_349537].
- Dolichyl phosphate + MNXM9258 <=> Dolichyl beta-D-glucosyl phosphate + MNXM9336 in the intracellular. R06263_c (EC 2.4.1.265), encoded by LOC9318039 [ARALYDRAFT_903892].
- H2O + Dolichyl beta-D-glucosyl phosphate <=> H(+) + D-glucopyranose + Dolichyl phosphate in the intracellular. Dolichyl-beta-D-glucosyl-phosphate dolichylphosphohydrolase (EC 3.1.4.48), encoded by LOC9317732 [ARALYDRAFT_482983].
- H2O + MNXM9298 <=> D-glucopyranose + MNXM9295 in the intracellular. MNXR16404_i (EC 3.2.1.84), encoded by LOC9302651 [ARALYDRAFT_919683].
- H2O + MNXM9295 <=> D-glucopyranose + MNXM6479 in the intracellular. MNXR16405_i (EC 3.2.1.84), encoded by LOC9302651 [ARALYDRAFT_919683].
- H2O + MNXM9288 <=> D-glucopyranose + MNXM9298 in the intracellular. MNXR16403_i (EC 3.2.1.106), encoded by LOC9324664 [ARALYDRAFT_475845] or LOC9329518 [ARALYDRAFT_890241].
- GDP-alpha-D-mannose + MNXM9326 <=> GDP(2-) + (alpha-D-Mannosyl)4-beta-D-mannosyl-diacetylchitobiosyldiphosphodolichol in the intracellular. glycosyl transferase family 1 protein (EC 2.4.1.131), encoded by LOC9298955 [ARALYDRAFT_497266].
- GDP(2-) + alpha-D-Mannosyl-beta-D-mannosyl-diacetylchitobiosyldiphosphodolichol <=> beta-D-Mannosyldiacetylchitobiosyldiphosphodolichol + GDP-alpha-D-mannose in the intracellular. GDPmannose:glycolipid 1,3-alpha-D-mannosyltransferase (EC 2.4.1.132), encoded by LOC9325273 [ARALYDRAFT_477043].
- GDP(2-) + beta-D-Mannosyldiacetylchitobiosyldiphosphodolichol <=> N,N'-Diacetylchitobiosyldiphosphodolichol + GDP-alpha-D-mannose in the intracellular. GDPmannose:chitobiosyldiphosphodolichol beta-D-mannosyltransferase (EC 2.4.1.142), encoded by LOC9326236 [ARALYDRAFT_679392].
- GDP-alpha-D-mannose + MNXM9296 <=> GDP(2-) + MNXM9326 in the intracellular. GDP-mannose:glycolipid 1,2-alpha-D-mannosyltransferase (EC 2.4.1.131), encoded by LOC9298955 [ARALYDRAFT_497266].
- GDP(2-) + MNXM9296 <=> alpha-D-Mannosyl-beta-D-mannosyl-diacetylchitobiosyldiphosphodolichol + GDP-alpha-D-mannose in the intracellular. GDP-D-mannose:D-Man-alpha-(1->3)-D-Man-beta-(1->4)-D-GlcNAc-beta-(1->4)-D-GlcNAc-diphosphodolichol alpha-6-mannosyltransferase (EC 2.4.1.257), encoded by LOC9325273 [ARALYDRAFT_477043].
- Dolichyl diphosphate + MNXM9288 <=> Protein asparagine + MNXM9308 in the intracellular. R05976_c (EC 2.4.99.18), encoded by LOC9307969 [ARALYDRAFT_488863] or LOC9327140 [ARALYDRAFT_891007] or LOC9328713 [ARALYDRAFT_334448] or LOC9323700 [ARALYDRAFT_476796] or LOC9305975 [ARALYDRAFT_492772] or LOC9329773 [ARALYDRAFT_890787] or LOC9324132 [ARALYDRAFT_893322] or LOC9302819 [ARALYDRAFT_920056].

Subsystem: N-Glycan biosynthesis